Organism: Allium sativum
Source: MapMan bin assignment (PLAZA 5.0)

Genes assigned to this bin (6):
Asa2G01289, Asa7G02970, Asa5G02960, Asa4G05444, Asa0G05714, Asa8G00859

MapMan bin: Amino acid metabolism > degradation > branched-chain amino acid > branched-chain aminotransferase (BCAT)
Identifier: 4.2.7.1
Parent bin: Amino acid metabolism > degradation > branched-chain amino acid
